# integrin mediated signaling pathway

Organism: Sus scrofa
Source: Rat Genome Database Pathway Ontology annotations
Evidence codes: ISO sequence orthology

Integrins signal bi-directionally across the plasma membrane and provide an example of mechanotransduction. Inside-out signaling modulates their interaction with ligands to regulate cell adhesion and ECM organization. Ligand binding initiates and shapes many signaling events and links to the cytoskeleton. Via protein clustering and ECM organization integrins synergize with and/or modulate various growth factor pathways. Integrin signaling regulates multiple processes including gene expression, cell proliferation, differentiation and survival.

Genes annotated directly (50):
- PTK2 (protein tyrosine kinase 2): ISO PMID:15108811
- ITGB8 (integrin subunit beta 8): ISO PMID:12297042
- APBB1IP (amyloid beta precursor protein binding family B member 1 interacting protein): ISO PMID:18363565
- ITGA2B (integrin subunit alpha 2b): ISO PMID:17543136
- NCK2 (NCK adaptor protein 2): ISO PMID:16493410
- SHARPIN (SHANK associated RH domain interactor): ISO PMID:23719537; ISO PMID:23860236
- FABP3 (fatty acid binding protein 3): ISO PMID:23719537
- LOC100738907 (integrin alpha-X): ISO PMID:17543136
- ITGB5 (integrin subunit beta 5): ISO PMID:17543136
- FLNB (filamin B): ISO PMID:23719537
- ITGA2 (integrin subunit alpha 2): ISO PMID:12941079; ISO PMID:17543136
- ITGB3 (integrin subunit beta 3): ISO PMID:12639933; ISO PMID:17543136
- ITGA10 (integrin subunit alpha 10): ISO PMID:12297042
- ITGB1 (integrin subunit beta 1): ISO PMID:12639933; ISO PMID:17543136
- FERMT2 (FERM domain containing kindlin 2): ISO PMID:23860236
- ITGAV (integrin subunit alpha V): ISO PMID:12297042; ISO PMID:12639933
- ITGB4 (integrin subunit beta 4): ISO PMID:17543136; ISO PMID:8026337
- PXN (paxillin): ISO PMID:16493410
- ITGA1 (integrin subunit alpha 1): ISO PMID:17543136
- KRIT1 (KRIT1 ankyrin repeat containing): ISO PMID:23719537
- ITGA6 (integrin subunit alpha 6): ISO PMID:12297042
- PARVG (parvin gamma): ISO PMID:16493410
- PARVA (parvin alpha): ISO PMID:16493410
- ITGA5 (integrin subunit alpha 5): ISO PMID:12821041; ISO PMID:17543136
- FBLIM1 (filamin binding LIM protein 1): ISO PMID:23860236
- FERMT3 (FERM domain containing kindlin 3): ISO PMID:23860236
- ITGB2 (integrin subunit beta 2): ISO PMID:12297042
- ITGA8 (integrin subunit alpha 8): ISO PMID:17543136; ISO PMID:9054500
- ITGAE (integrin subunit alpha E): ISO PMID:17543136; ISO PMID:9394838
- ITGA11 (integrin subunit alpha 11): ISO PMID:12297042
- FLNA (filamin A): ISO PMID:23719537
- ITGAM (integrin subunit alpha M): ISO PMID:17543136
- TLN2 (talin 2): ISO PMID:23860236
- ITGAD (integrin subunit alpha D): ISO PMID:12297042
- LIMS2 (LIM zinc finger domain containing 2): ISO PMID:16493410
- ITGB7 (integrin subunit beta 7): ISO PMID:17543136; ISO PMID:9233649
- ILK (integrin linked kinase): ISO PMID:12629168; ISO PMID:16493410
- ITGA3 (integrin subunit alpha 3): ISO PMID:12297042
- ILKAP (ILK associated serine/threonine phosphatase): ISO PMID:16493410
- FLNC (filamin C): ISO PMID:23719537
- FERMT1 (FERM domain containing kindlin 1): ISO PMID:23860236
- ITGAL (integrin subunit alpha L): ISO PMID:17543136
- ITGA7 (integrin subunit alpha 7): ISO PMID:1315319; ISO PMID:17543136
- TLN1 (talin 1): ISO PMID:18363565
- PARVB (parvin beta): ISO PMID:16493410
- ITGA4 (integrin subunit alpha 4): ISO PMID:11782963; ISO PMID:17543136
- ITGB6 (integrin subunit beta 6): ISO PMID:17543136
- ITGB1BP1 (integrin subunit beta 1 binding protein 1): ISO PMID:23719537; ISO PMID:23860236
- ITGA9 (integrin subunit alpha 9): ISO PMID:12297042
- LIMS1 (LIM zinc finger domain containing 1): ISO PMID:16493410

Identifier: PW:0000286
Parent terms: is a cell adhesion signaling pathway; is a mechanotransduction pathway
Child terms with annotated genes: altered integrin mediated signaling pathway (6)
